Fructose and mannose metabolism in Turicibacter sanguinis ERR1022280
Subsystem of AGORA2 Turicibacter sanguinis ERR1022280, a genome-scale metabolic model of Turicibacter sanguinis ERR1022280, version 2.01. It holds 5 reactions and 7 genes.

1. D-Fructose 1-Phosphate D-Glyceraldehyde-3-Phosphate-Lyase, EC 4.1.2.13
   D-Fructose 1-phosphate <-> Dihydroxyacetone phosphate + D-Glyceraldehyde  (cytosol)
   Genes: ERR1022280.contigs.RAST.CDS.2693

2. Hexokinase (D-Fructose:ATP), EC 2.7.1.1, 2.7.1.4
   ATP + D-Fructose -> ADP + D-Fructose 6-phosphate + H+  (cytosol)
   Genes: ERR1022280.contigs.RAST.CDS.2329

3. Mannose-1-Phosphate Guanylyltransferase (GDP), EC 2.7.7.22
   GDP + H+ + D-Mannose 1-phosphate -> GDP-alpha-D-mannose(2-) + phosphate  (cytosol)
   Genes: ERR1022280.contigs.RAST.CDS.90

4. Alpha-galactosidase (EC 3.2.1.22)
   H2O + mannotriose (beta-1,4) <-> D-Galactose + Melibiose  (cytosol)
   Genes: ERR1022280.contigs.RAST.CDS.2642 or ERR1022280.contigs.RAST.CDS.1399 or ERR1022280.contigs.RAST.CDS.1398

5. Phosphomannomutase, EC 5.4.2.8
   D-Mannose 1-phosphate <-> D-Mannose 6-phosphate  (cytosol)
   Genes: ERR1022280.contigs.RAST.CDS.1356